Organism: Physcomitrium patens
Source: MapMan bin assignment (MapMan store resource 542)

Genes assigned to this bin (4):
pp3c10_4950v3.1, pp3c2_20700v3.1, pp3c1_21550v3.1, pp3c14_4310v3.1

MapMan bin: Multi-process regulation > ROP-GTPase regulatory system > small GTPase (ROP)
Identifier: 27.5.1
Parent bin: Multi-process regulation > ROP-GTPase regulatory system
